A KEGG organism pathway
Organism: Desulfovibrio ferrophilus (Prokaryotes > Bacteria > Thermodesulfobacteriota > Desulfovibrio)
Derived from the reference map by orthology, which does not show that the pathway is active here.

Reaction sequence 1:
1. Acetyl-CoA <=> Acetyl phosphate. Acetyl-CoA + Orthophosphate <=> CoA + Acetyl phosphate (R00230, EC 2.3.1.8). Catalysed by phosphate acetyltransferase: DFE_3293.
2. Acetyl phosphate <=> Acetate. ATP + Acetate <=> ADP + Acetyl phosphate (R00315, EC 2.7.2.1). Catalysed by acetate kinase: DFE_3294.

Further reactions:
  L-Glutamate => 2-Oxoglutarate. L-Glutamate + NAD+ + H2O <=> 2-Oxoglutarate + Ammonia + NADH + H+ (R00243, EC 1.4.1.2). Catalysed by glutamate dehydrogenase: DFE_0171.
  Taurine => 5-L-Glutamyl-taurine. (5-L-Glutamyl)-peptide + Taurine <=> Peptide + 5-L-Glutamyl-taurine (R01687, EC 2.3.2.2). Catalysed by gamma-glutamyltranspeptidase / glutathione hydrolase: ggt (DFE_0306).
  L-Alanine <=> Pyruvate. L-Alanine + NAD+ + H2O <=> Pyruvate + Ammonia + NADH + H+ (R00396, EC 1.4.1.1). Catalysed by alanine dehydrogenase: DFE_2699.

Name of this pathway: Taurine and hypotaurine metabolism - Desulfovibrio ferrophilus
KEGG pathway dfl00430
Class: Metabolism > Metabolism of other amino acids

Modules complete in this genome:
  Phosphate acetyltransferase-acetate kinase pathway, acetyl-CoA => acetate (M00579)
